N-acetylneuraminate degradation in Enterococcus italicus DSM 15952

Class: Amino-sugar metabolism. Proteins placed by automatic annotation (unreviewed entries).

Sub-pathway: D-fructose 6-phosphate from N-acetylneuraminate
Step 3 of 5: N-acylglucosamine-6-phosphate 2-epimerase (EC 5.1.3.9). Genes: nanE (HMPREF9088_1384, E6LG94)
  an N-acyl-D-glucosamine 6-phosphate = an N-acyl-D-mannosamine 6-phosphate [RHEA:23932]
Step 5 of 5: glucosamine-6-phosphate deaminase (EC 3.5.99.6). Genes: nagB (HMPREF9088_0496, E6LDQ6)
  alpha-D-glucosamine 6-phosphate + H2O = beta-D-fructose 6-phosphate + NH4(+) [RHEA:12172]
